# Hematopoietic cell lineage - Saimiri boliviensis boliviensis (Bolivian squirrel monkey)
KEGG pathway sbq04640
Organism: Saimiri boliviensis boliviensis (Bolivian squirrel monkey) (Eukaryotes > Animals > Mammals > Primates)
Projected from a reference pathway through KEGG orthologs, so not all of it need apply to this organism.
Class: Organismal Systems > Immune system

Blood-cell development progresses from a hematopoietic stem cell (HSC), which can undergo either self-renewal or differentiation into a multilineage committed progenitor cell: a common lymphoid progenitor (CLP) or a common myeloid progenitor (CMP). A CLP gives rise to the lymphoid lineage of white blood cells or leukocytes-the natural killer (NK) cells and the T and B lymphocytes. A CMP gives rise to the myeloid lineage, which comprises the rest of the leukocytes, the erythrocytes (red blood cells), and the megakaryocytes that produce platelets important in blood clotting. Cells undergoing these differentiation process express a stage- and lineage-specific set of surface markers. Therefore cellular stages are identified by the specific expression patterns of these genes.

Genes:
* KITLG (101047247): kit ligand isoform X1 [K05461]
* IL7 (101048813): interleukin-7 [K05431]
* IL4 (101038267): interleukin-4 isoform X1 [K05430]
* CSF2 (101043583): granulocyte-macrophage colony-stimulating factor [K05427]
* FLT3LG (101030168): fms-related tyrosine kinase 3 ligand isoform X1 [K05454]
* IL5 (101039737): interleukin-5 [K05428]
* CSF3 (101040223): granulocyte colony-stimulating factor isoform X2 [K05423]
* IL3 (101043897): interleukin-3 [K04736]
* IL6 (101034757): interleukin-6 [K05405]
* IL11 (101048956): interleukin-11 isoform X1 [K05417]
* IL1A (101033360): interleukin-1 alpha [K04383]
* IL1B (101033664): interleukin-1 beta [K04519]
* TNF (101031357): tumor necrosis factor isoform X2 [K03156]
* CSF1 (101036115): macrophage colony-stimulating factor 1 isoform X1 [K05453]
* EPO (101049694): erythropoietin isoform X1 [K05437]
* THPO (101047352): LOW QUALITY PROTEIN: thrombopoietin [K06854]
* CD34 (101043446): hematopoietic progenitor cell antigen CD34 isoform X1 [K06474]
* FLT3 (101027591): receptor-type tyrosine-protein kinase FLT3 [K05092; EC 2.7.10.1]
* DNTT (101034366): DNA nucleotidylexotransferase isoform X1 [K00977; EC 2.7.7.31]
* 101053828: HLA class II histocompatibility antigen, DQ beta 1 chain-like isoform X2 [K06752]
* 101054155: HLA class II histocompatibility antigen, DQ alpha 1 chain-like [K06752]
* 101053201: HLA class II histocompatibility antigen, DQ beta 1 chain isoform X4 [K06752]
* 101054478: HLA class II histocompatibility antigen, DQ alpha 2 chain isoform X1 [K06752]
* 101052879: HLA class II histocompatibility antigen, DRB1-4 beta chain-like [K06752]
* 101034517: HLA class II histocompatibility antigen, DRB1-4 beta chain-like isoform X1 [K06752]
* 101041326: HLA class II histocompatibility antigen, DRB1-4 beta chain-like [K06752]
* 101034208: HLA class II histocompatibility antigen, DRB1-9 beta chain-like [K06752]
* 101041640: mamu class II histocompatibility antigen, DR alpha chain [K06752]
* 101038711: HLA class II histocompatibility antigen, DM beta chain isoform X1 [K06752]
* 104650606: HLA class II histocompatibility antigen, DM alpha chain [K06752]
* 101039757: HLA class II histocompatibility antigen, DO alpha chain [K06752]
* 101039220: HLA class II histocompatibility antigen, DP beta 1 chain [K06752]
* 101040088: HLA class II histocompatibility antigen, DP alpha 1 chain isoform X1 [K06752]
* 101052651: HLA class II histocompatibility antigen, DQ beta 2 chain-like [K06752]
* 101052977: H-2 class II histocompatibility antigen, E-S beta chain-like [K06752]
* CD44 (101028425): CD44 antigen isoform X2 [K06256]
* KIT (101037282): mast/stem cell growth factor receptor Kit isoform X4 [K05091; EC 2.7.10.1]
* IL2RA (101036589): interleukin-2 receptor subunit alpha isoform X1 [K05068]
* IL7R (101044161): interleukin-7 receptor subunit alpha [K05072]
* TFRC (101030435): transferrin receptor protein 1 [K06503]
* CD38 (101036203): ADP-ribosyl cyclase/cyclic ADP-ribose hydrolase 1 [K01242; EC 3.2.2.6, 2.4.99.20]
* CD7 (101044532): T-cell antigen CD7 isoform X1 [K06457]
* CD2 (101044198): T-cell surface antigen CD2 [K06449]
* CD5 (101046234): T-cell surface glycoprotein CD5 [K06455]
* 104652882: T-cell surface glycoprotein CD1a-like [K06448]
* CD1D (101046248): antigen-presenting glycoprotein CD1d isoform X1 [K06448]
* CD1B (101045925): T-cell surface glycoprotein CD1b [K06448]
* CD1E (101044987): T-cell surface glycoprotein CD1e, membrane-associated isoform X1 [K06448]
* CD4 (101028824): T-cell surface glycoprotein CD4 [K06454]
* CD8A (101045342): T-cell surface glycoprotein CD8 alpha chain [K06458]
* CD8B (101044254): T-cell surface glycoprotein CD8 beta chain isoform X3 [K06459]
* CD3D (101029738): T-cell surface glycoprotein CD3 delta chain [K06450]
* CD3E (101030803): T-cell surface glycoprotein CD3 epsilon chain [K06451]
* CD3G (101029105): T-cell surface glycoprotein CD3 gamma chain [K06452]
* MME (101046081): neprilysin isoform X2 [K01389; EC 3.4.24.11]
* CD9 (101043840): CD9 antigen [K06460]
* CD19 (101048436): B-lymphocyte antigen CD19 isoform X2 [K06465]
* CD22 (101031827): B-cell receptor CD22 isoform X1 [K06467]
* CD24 (101029424): signal transducer CD24 [K06469]
* MS4A1 (101042514): B-lymphocyte antigen CD20 isoform X1 [K06466]
* CR2 (101045483): complement receptor type 2 isoform X2 [K04012]
* CD37 (101028472): leukocyte antigen CD37 isoform X4 [K06475]
* 101040997: immunoglobulin heavy chain [K06856]
* 101054381: immunoglobulin heavy chain [K06856]
* 101033685: immunoglobulin heavy chain [K06856]
* 101041646: immunoglobulin heavy chain [K06856]
* FCER2 (101046577): low affinity immunoglobulin epsilon Fc receptor [K06468]
* CR1L (104651759): complement component receptor 1-like protein isoform X1 [K04011]
* CR1 (101048758): complement receptor type 1 [K04011]
* CSF2RA (101038788): granulocyte-macrophage colony-stimulating factor receptor subunit alpha [K05066]
* IL3RA (101039092): interleukin-3 receptor subunit alpha [K04737]
* CD33 (101044930): myeloid cell surface antigen CD33 isoform X2 [K06473]
* IL4R (101044733): interleukin-4 receptor subunit alpha [K05071]
* IL6R (101037958): interleukin-6 receptor subunit alpha [K05055]
* 101027415: LOW QUALITY PROTEIN: high affinity immunoglobulin gamma Fc receptor I-like [K06498]
* CSF1R (101043573): macrophage colony-stimulating factor 1 receptor [K05090; EC 2.7.10.1]
* ANPEP (101037850): aminopeptidase N [K11140; EC 3.4.11.2]
* ITGAM (101035688): integrin alpha-M isoform X1 [K06461]
* CD14 (101051835): monocyte differentiation antigen CD14 [K04391]
* IL9R (101038590): interleukin-9 receptor [K05073]
* IL1R1 (101031937): interleukin-1 receptor type 1 [K04386]
* IL1R2 (101032260): LOW QUALITY PROTEIN: interleukin-1 receptor type 2 [K04387]
* CSF3R (101042318): granulocyte colony-stimulating factor receptor isoform X1 [K05061]
* IL5RA (101032072): interleukin-5 receptor subunit alpha isoform X2 [K05067]
* EPOR (101035236): erythropoietin receptor isoform X1 [K05079]
* CD36 (101043591): platelet glycoprotein 4 [K06259]
* GYPA (101039474): glycophorin-A isoform X1 [K06575]
* CD55 (101046326): complement decay-accelerating factor [K04006]
* CD59 (101029073): CD59 glycoprotein [K04008]
* IL11RA (101035136): interleukin-11 receptor subunit alpha isoform X1 [K05056]
* ITGB3 (101049562): integrin beta-3 isoform X1 [K06493]
* ITGA2B (101031876): integrin alpha-IIb [K06476]
* GP9 (101044256): platelet glycoprotein IX [K06263]
* GP1BA (101033397): platelet glycoprotein Ib alpha chain [K06261]
* GP1BB (104650035): platelet glycoprotein Ib beta chain [K06262]
* GP5 (101049885): platelet glycoprotein V [K06260]
* ITGA1 (101041823): integrin alpha-1 [K06480]
* ITGA2 (101041311): integrin alpha-2 [K06481]
* ITGA3 (101050876): integrin alpha-3 [K06482]
* ITGA4 (101048275): integrin alpha-4 [K06483]
* ITGA5 (101043820): integrin alpha-5 [K06484]
* ITGA6 (101045102): integrin alpha-6 isoform X2 [K06485]
